Adenosylcobalamin biosynthesis in Pseudorhizobium flavum

Class: Cofactor biosynthesis. Proteins placed by automatic annotation (unreviewed entries).

Sub-pathway: cob(II)yrinate a,c-diamide from precorrin-2 (aerobic route)
Step 9 of 10: hydrogenobyrinic acid a,c-diamide synthase (glutamine-hydrolyzing) (EC 6.3.5.9). Genes: cobB (HNQ75_004074, A0A7W9Z124)
  hydrogenobyrinate + 2 L-glutamine + 2 ATP + 2 H2O = hydrogenobyrinate a,c-diamide + 2 L-glutamate + 2 ADP + 2 phosphate + 2 H(+) [RHEA:12544]

Sub-pathway: cob(II)yrinate a,c-diamide from sirohydrochlorin (anaerobic route)
Step 6 of 10: cobalt-precorrin-5B (C(1))-methyltransferase (EC 2.1.1.195). Genes: cbiD (HNQ75_004076, A0A7X0DEM6)
  Co-precorrin-5B + S-adenosyl-L-methionine = Co-precorrin-6A + S-adenosyl-L-homocysteine [RHEA:26285]

Sub-pathway: adenosylcobalamin from cob(II)yrinate a,c-diamide
Step 2 of 7: corrinoid adenosyltransferase (EC 2.5.1.17). Genes: HNQ75_004090 (A0A7W9Z2R6)
  2 cob(II)yrinate a,c diamide + reduced [electron-transfer flavoprotein] + 2 ATP = 2 adenosylcob(III)yrinate a,c-diamide + 2 triphosphate + oxidized [electron-transfer flavoprotein] + 3 H(+) [RHEA:11528]
  2 cob(II)alamin + reduced [electron-transfer flavoprotein] + 2 ATP = 2 adenosylcob(III)alamin + 2 triphosphate + oxidized [electron-transfer flavoprotein] + 3 H(+) [RHEA:28671]
Step 2 of 7: corrinoid adenosyltransferase (EC 2.5.1.17). Genes: HNQ75_002012 (A0A7W9YXE4)
  2 cob(II)alamin + reduced [electron-transfer flavoprotein] + 2 ATP = 2 adenosylcob(III)alamin + 2 triphosphate + oxidized [electron-transfer flavoprotein] + 3 H(+) [RHEA:28671]
  2 cob(II)yrinate a,c diamide + reduced [electron-transfer flavoprotein] + 2 ATP = 2 adenosylcob(III)yrinate a,c-diamide + 2 triphosphate + oxidized [electron-transfer flavoprotein] + 3 H(+) [RHEA:11528]
Step 5 of 7: adenosylcobinamide-phosphate guanylyltransferase (EC 2.7.7.62); adenosylcobinamide kinase (EC 2.7.1.156). Genes: HNQ75_000733 (A0A7X0DBP7)
  adenosylcob(III)inamide phosphate + GTP + H(+) = adenosylcob(III)inamide-GDP + diphosphate [RHEA:22712]
  adenosylcob(III)inamide + GTP = adenosylcob(III)inamide phosphate + GDP + H(+) [RHEA:15765]
  adenosylcob(III)inamide + ATP = adenosylcob(III)inamide phosphate + ADP + H(+) [RHEA:15769]
Step 7 of 7: adenosylcobinamide-GDP ribazoletransferase (EC 2.7.8.26). Genes: cobS (HNQ75_001422, A0A7W9YW28)
  alpha-ribazole + adenosylcob(III)inamide-GDP = adenosylcob(III)alamin + GMP + H(+) [RHEA:16049]
  alpha-ribazole 5'-phosphate + adenosylcob(III)inamide-GDP = adenosylcob(III)alamin 5'-phosphate + GMP + H(+) [RHEA:23560]

Not placed at a step:
Member: threonine-phosphate decarboxylase (EC 4.1.1.81). Genes: HNQ75_004093 (A0A7X0DGF0)
  O-phospho-L-threonine + H(+) = (R)-1-aminopropan-2-yl phosphate + CO2 [RHEA:11492]
Other members. Genes: HNQ75_004082 (A0A7W9Z115), HNQ75_004083 (A0A7W9Z123), HNQ75_004081 (A0A7W9Z198), HNQ75_004077 (A0A7X0DEK7), cobD (HNQ75_004092, A0A7X0DEL4), cobQ (HNQ75_004091, A0A7X0DEN2), HNQ75_004079 (A0A7X0DER4), HNQ75_004080 (A0A7X0DFG2)
